# Protein translocation > nucleus

Organism: Elaeis guineensis
Source: MapMan bin assignment (PLAZA 5.0)

Protein translocation > nucleus > nucleocytoplasmic transport (89):
p5.00_sc00305_p0005, p5.00_sc00305_p0004, p5.00_sc00672_p0003, p5.00_sc00005_p0164, p5.00_sc00133_p0011, p5.00_sc00059_p0056, p5.00_sc00177_p0037, p5.00_sc00025_p0128, p5.00_sc00007_p0003, p5.00_sc00003_p0210, p5.00_sc00004_p0146, p5.00_sc00033_p0060, p5.00_sc00021_p0025, p5.00_sc00075_p0140, p5.00_sc00001_p0483, p5.00_sc00926_p0002, p5.00_sc00291_p0022, p5.00_sc00003_p0195, p5.00_sc00928_p0004, p5.00_sc00305_p0003, p5.00_sc00552_p0001, p5.00_sc00038_p0139, p5.00_sc00253_p0009, p5.00_sc00121_p0013, p5.00_sc00074_p0090,
p5.00_sc00121_p0062, p5.00_sc00060_p0123, p5.00_sc00220_p0041, p5.00_sc00030_p0013, p5.00_sc00035_p0182, p5.00_sc00038_p0083, p5.00_sc00001_p0838, p5.00_sc00077_p0004, p5.00_sc00136_p0058, p5.00_sc00051_p0004, p5.00_sc00025_p0185, p5.00_sc00121_p0015, p5.00_sc00173_p0020, p5.00_sc01358_p0001, p5.00_sc00018_p0122, p5.00_sc00036_p0075, p5.00_sc00005_p0108, p5.00_sc00126_p0047, p5.00_sc00052_p0038, p5.00_sc00004_p0040, p5.00_sc00310_p0015, p5.00_sc00211_p0009, p5.00_sc00639_p0001, p5.00_sc00019_p0238, p5.00_sc00084_p0026,
p5.00_sc00105_p0063, p5.00_sc00104_p0045, p5.00_sc00005_p0109, p5.00_sc00928_p0002, p5.00_sc00148_p0043, p5.00_sc00199_p0002, p5.00_sc00018_p0268, p5.00_sc00039_p0026, p5.00_sc00001_p0484, p5.00_sc00071_p0084, p5.00_sc00333_p0007, p5.00_sc00356_p0023, p5.00_sc00033_p0046, p5.00_sc00080_p0026, p5.00_sc00049_p0055, p5.00_sc00094_p0061, p5.00_sc00027_p0162, p5.00_sc00009_p0074, p5.00_sc00004_p0147, p5.00_sc01745_p0001, p5.00_sc00025_p0059, p5.00_sc00004_p0347, p5.00_sc00020_p0011, p5.00_sc00009_p0123, p5.00_sc00928_p0003,
p5.00_sc00125_p0021, p5.00_sc00036_p0070, p5.00_sc00008_p0158, p5.00_sc00105_p0064, p5.00_sc00448_p0003, p5.00_sc00039_p0065, p5.00_sc00039_p0010, p5.00_sc00009_p0138, p5.00_sc00001_p0159, p5.00_sc00746_p0001, p5.00_sc00001_p0658, p5.00_sc00033_p0182, p5.00_sc00291_p0024, p5.00_sc00691_p0001

Identifier: 23.5
Parent bin: Protein translocation
Child terms with annotated genes: Protein translocation > nucleus > nucleocytoplasmic transport (89)
